Organism: Oryza sativa Japonica Group
Source: MapMan bin assignment (MapMan store resource 541)

Subunit alpha (1):
LOC4341838

Subunit beta (1):
- LOC4346013 (geranylgeranyl transferase type-2 subunit beta 1)

Accessory subunit (1):
LOC4326267

MapMan bin: Vesicle trafficking > multi-pathway trafficking regulation > vesicle tethering > RAB-GTPase membrane association > RAB-GTPase geranylgeranyltransferase (RGT) complex
Identifier: 22.5.2.4.1
Parent bin: Vesicle trafficking > multi-pathway trafficking regulation > vesicle tethering > RAB-GTPase membrane association
Child terms with annotated genes: Vesicle trafficking > multi-pathway trafficking regulation > vesicle tethering > RAB-GTPase membrane association > RAB-GTPase geranylgeranyltransferase (RGT) complex > subunit alpha (1); Vesicle trafficking > multi-pathway trafficking regulation > vesicle tethering > RAB-GTPase membrane association > RAB-GTPase geranylgeranyltransferase (RGT) complex > subunit beta (1); Vesicle trafficking > multi-pathway trafficking regulation > vesicle tethering > RAB-GTPase membrane association > RAB-GTPase geranylgeranyltransferase (RGT) complex > accessory subunit (1)
